# Two-component system - Adlercreutzia hattorii
KEGG pathway ahat02020
Organism: Adlercreutzia hattorii (Prokaryotes > Bacteria > Actinomycetota > Adlercreutzia)
Projected from a reference pathway through KEGG orthologs, so not all of it need apply to this organism.
Class: Environmental Information Processing > Signal transduction

Two-component signal transduction systems enable bacteria to sense, respond, and adapt to changes in their environment or in their intracellular state. Each two-component system consists of a sensor protein-histidine kinase (HK) and a response regulator (RR). In the prototypical two-component pathway, the sensor HK phosphorylates its own conserved His residue in response to a signal(s) in the environment. Subsequently, the phosphoryl group of HK is transferred onto a specific Asp residue on the RR. The activated RR can then effect changes in cellular physiology, often by regulating gene expression. Two-component pathways thus often enable cells to sense and respond to stimuli by inducing changes in transcription.

## Interactions and regulation (reference wiring, genes placed by orthology)
Orthophosphate is linked to ADCFC_00470 [phoR] (relation type not given).
ADCFC_00470 [phoR] activates ADCFC_00480 [phoB1] by phosphorylation.
rpsJ/ADCFC_22820 [regX3] induces expression of pstS2.
Potassium cation activates ADCFC_07430 [kdpD].
ADCFC_07430 [kdpD] activates tig_1 by phosphorylation.
tig_1 induces expression of kdpA, kdpB and kdpC.
ADCFC_19500 [vanSC] activates ADCFC_19490 [vanRC] by phosphorylation.
ADCFC_19490 [vanRC] induces expression of ADCFC_20000 [vanY].

## Genes
ADCFC_00470: hypothetical protein [K07636; EC 2.7.13.3]
ADCFC_00480: sporulation initiation inhibitor Soj [K07658]
rpsJ (ADCFC_07290): 30S ribosomal protein S10 [K07776]
ADCFC_22820: hypothetical protein [K07776]
pstS2 (ADCFC_00560): DNA N-6-adenine-methyltransferase of bacteriophage [K02040]
ADCFC_03630: hypothetical protein [K04771; EC 3.4.21.107]
ADCFC_07430: hypothetical protein [K07646; EC 2.7.13.3]
tig_1 (ADCFC_07440): trigger factor [K07667]
kdpA (ADCFC_07400): macrolide ABC transporter ATP-binding protein [K01546]
kdpB (ADCFC_07410): ABC transporter permease [K01547; EC 7.2.2.6]
kdpC (ADCFC_07420): integrase [K01548]
ADCFC_20660: DUF4956 domain-containing protein [K03533]
ADCFC_21660: FAD-binding dehydrogenase [K03533]
torD (ADCFC_21800): hypothetical protein [K03533]
dnaA (ADCFC_01210): hypothetical protein [K02313]
dltA (ADCFC_16780): hypothetical protein [K03367; EC 6.1.1.13]
dltB (ADCFC_16770): tellurium resistance protein [K03739]
ADCFC_16760: putative pre-16S rRNA nuclease [K14188; EC 6.1.1.13]
ADCFC_16800: IS21 family transposase [K03740]
ADCFC_19500: hypothetical protein [K18350; EC 2.7.13.3]
ADCFC_19490: hypothetical protein [K18349]
ADCFC_20000: hypothetical protein [K07260; EC 3.4.17.14]
ADCFC_10140: Ni/Fe hydrogenase [K00027; EC 1.1.1.38]
ADCFC_24000: phage infection protein [K08177]
ADCFC_20860: bacitracin ABC transporter ATP-binding protein [K02651]
rhaA (ADCFC_20920): L-rhamnose isomerase [K02279]
rhaD (ADCFC_20910): rhamnulose-1-phosphate aldolase [K02282]
ADCFC_20900: sugar transporter [K02283; EC 7.4.2.8]
ADCFC_20880: hypothetical protein [K12510]
ADCFC_20870: DNA-binding response regulator [K12511]
ADCFC_17590: UPF0210 protein [K04751]
glnA (ADCFC_10660): valine--tRNA ligase [K01915; EC 6.3.1.2]
ADCFC_22110: ATPase AAA [K01915; EC 6.3.1.2]
ADCFC_11350: tRNA-dihydrouridine synthase [K06282; EC 1.12.99.6]
hrcA (ADCFC_11370): heat-inducible transcription repressor HrcA [K03620]
atpB (ADCFC_14830): ATP synthase subunit a [K10914]
glnQ_2 (ADCFC_23620): amino acid ABC transporter ATP-binding protein [K01425; EC 3.5.1.2]
ADCFC_10850: hypothetical protein [K00425; EC 7.1.1.7]
rnhA (ADCFC_10860): ribonuclease HI [K00426; EC 7.1.1.7]
ADCFC_19680: hypothetical protein [K25307; EC 3.1.3.48]
ADCFC_16980: hypothetical protein [K01791; EC 5.1.3.14]
ADCFC_16990: hypothetical protein [K02472; EC 1.1.1.336]
ADCFC_18480: hypothetical protein [K01179; EC 3.2.1.4]
